AGORA2 Alistipes onderdonkii ERR2230089: Tyrosine metabolism
Organism: Alistipes onderdonkii ERR2230089
3 reactions and 5 genes.

1. prephenate dehydrogenase (PPND), EC 1.3.1.12
   NAD+ + Prephenate -> 3-(4-hydroxyphenyl)pyruvate + CO2 + NADH  (cytosol)
   Genes: ERR2230089.contigs.RAST.CDS.978

2. Tyrosine Transaminase (TYRTA), EC 2.6.1.1, 2.6.1.5, 2.6.1.57, 2.6.1.9
   2-Oxoglutarate + L-tyrosine <-> 3-(4-hydroxyphenyl)pyruvate + L-glutamate  (cytosol)
   Genes: (ERR2230089.contigs.RAST.CDS.1357 or ERR2230089.contigs.RAST.CDS.2732 or ERR2230089.contigs.RAST.CDS.1969) or ERR2230089.contigs.RAST.CDS.1969 or (ERR2230089.contigs.RAST.CDS.650 and unknown gene)

3. PrephenateNADP+ oxidoreductase(decarboxylating) (PPND2), EC 1.3.1.13
   NADP+ + Prephenate -> 3-(4-hydroxyphenyl)pyruvate + CO2 + NADPH  (cytosol)
   Genes: ERR2230089.contigs.RAST.CDS.978

Genes: ERR2230089.contigs.RAST.CDS.978, ERR2230089.contigs.RAST.CDS.1357, ERR2230089.contigs.RAST.CDS.2732, ERR2230089.contigs.RAST.CDS.1969, ERR2230089.contigs.RAST.CDS.650